Organism: Kalanchoe fedtschenkoi. Proteins placed by automatic annotation (unreviewed entries).

Sub-pathway: acetoacetate from (S)-3-hydroxy-3-methylglutaryl-CoA
Step 1 of 1: hydroxymethylglutaryl-CoA lyase (EC 4.1.3.4). Genes: Kaladp0037s0309.v1.1 (A0A7N0THK8), Kaladp0082s0056.v1.1 (A0A7N0US20)
  (3S)-3-hydroxy-3-methylglutaryl-CoA = acetoacetate + acetyl-CoA [RHEA:24404]

Pathway: (S)-3-hydroxy-3-methylglutaryl-CoA degradation (metabolic intermediate metabolism) in Kalanchoe fedtschenkoi.
